# Riboflavin metabolism - Kitasatospora purpeofusca
KEGG pathway kpur00740
Organism: Kitasatospora purpeofusca (Prokaryotes > Bacteria > Actinomycetota > Kitasatospora)
Projected from a reference pathway through KEGG orthologs, so not all of it need apply to this organism.
Only part of this genome's gene assignments is listed here.
Class: Metabolism > Metabolism of cofactors and vitamins

Reactions:
  GTP => 2,5-Diamino-6-(5-phospho-D-ribosylamino)pyrimidin-4(3H)-one. GTP + 4 H2O <=> Formate + 2,5-Diamino-6-(5-phospho-D-ribosylamino)pyrimidin-4(3H)-one + 2 Orthophosphate (R00425, EC 3.5.4.25). Catalysed by GTP cyclohydrolase II: ribA (ACFCLZ_31440).
  5-Amino-6-(1-D-ribitylamino)uracil + L-3,4-Dihydroxybutan-2-one 4-phosphate => 6,7-Dimethyl-8-(D-ribityl)lumazine. 5-Amino-6-(1-D-ribitylamino)uracil + L-3,4-Dihydroxybutan-2-one 4-phosphate <=> 6,7-Dimethyl-8-(D-ribityl)lumazine + 2 H2O + Orthophosphate (R04457, EC 2.5.1.78). Catalysed by 6,7-dimethyl-8-ribityllumazine synthase: ribH (ACFCLZ_06950).
